# Cysteine and methionine metabolism - Methanothermococcus jasoni
KEGG pathway meax00270
Organism: Methanothermococcus jasoni (Prokaryotes > Archaea > Methanobacteriota > Methanothermococcus)
Derived from the reference map by orthology, which does not show that the pathway is active here.
Only part of this genome's gene assignments is listed here.
Class: Metabolism > Amino acid metabolism

Reactions
  L-Methionine => S-Adenosyl-L-methionine. Orthophosphate + Diphosphate + S-Adenosyl-L-methionine <=> ATP + L-Methionine + H2O (R00177, EC 2.5.1.6). Catalysed by S-adenosylmethionine synthetase: Mjas_01560.
  S-Adenosyl-L-methionine => S-Adenosylmethioninamine. S-Adenosyl-L-methionine + H+ <=> S-Adenosylmethioninamine + CO2 (R00178, EC 4.1.1.50). Catalysed by S-adenosylmethionine decarboxylase: speD (Mjas_05565).
  S-Methyl-5-thio-D-ribose 1-phosphate <=> S-Methyl-5-thio-D-ribulose 1-phosphate (R04420, EC 5.3.1.23). Catalysed by methylthioribose-1-phosphate isomerase: mtnA (Mjas_01790).
  4-Phospho-L-aspartate => L-Aspartate 4-semialdehyde. L-Aspartate 4-semialdehyde + Orthophosphate + NADP+ <=> 4-Phospho-L-aspartate + NADPH + H+ (R02291, EC 1.2.1.11). Catalysed by aspartate-semialdehyde dehydrogenase: asd (Mjas_03155).
